Pathway: Insulin resistance - Panthera leo (lion)
KEGG pathway plez04931
Organism: Panthera leo (lion) (Eukaryotes > Animals > Mammals > Carnivora)
The steps and any description are KEGG's general ones. This genome's genes are matched to them by orthology.
Class: Human Diseases > Endocrine and metabolic disease

## Interactions and regulation (reference wiring, genes placed by orthology)
  PTPN1 group (PTPN1, PTPN11, PTPRF, 122228097 [PTPN11]) inhibits INSR.
  PTPN1 group inhibits IRS1 by dephosphorylation.
  INSR activates IRS1 by phosphorylation.
  IRS1 activates PIK3CA group (PIK3CA, PIK3CD, PIK3CB, PIK3R2, PIK3R1, 122226940 [PIK3R1_2_3]).
  PIK3CA group activates PRKCZ.
  INS indirectly activates RPS6KA2/RPS6KA1.
  INS activates INSR.
  RPS6KA2/RPS6KA1 activates PPP1CA group (PPP1CA, PPP1CC, PPP1CB, PPP1R3C, PPP1R3A, PPP1R3D, PPP1R3B, PPP1R3E) by phosphorylation.
  PPP1CA group activates GYS1/GYS2 by dephosphorylation.
  GYS1/GYS2 activates Starch.
  PRKCB inhibits INSR by phosphorylation.
  MTOR activates RPS6KB2/RPS6KB1 by phosphorylation.
  RPS6KB2/RPS6KB1 inhibits IRS1 by phosphorylation.
  GSK3B inhibits GYS1/GYS2 by phosphorylation.
  TRIB3 inhibits AKT2/AKT3/AKT1.
  PRKAA1 group (PRKAA1, PRKAA2, PRKAB1, PRKAB2, PRKAG2, PRKAG1, PRKAG3) inhibits ACACB by phosphorylation.
  Malonyl-CoA inhibits CPT1B.
  N-Acylsphingosine activates PRKCQ/PRKCB/PRKCD and PTPA.
  PRKCQ/PRKCB/PRKCD inhibits IRS1 by phosphorylation.
  PTPA inhibits AKT2/AKT3/AKT1 by dephosphorylation.
  INS indirectly activates NR1H3/NR1H2 and SREBF1.
  INSR activates IRS2 by phosphorylation.
  IRS1 activates PIK3CA group.
  IRS2 activates PIK3CA group.
  NR1H3/NR1H2 indirectly activates SREBF1.
  SREBF1 induces expression of ACACB.
  PPP1CA group indirectly inhibits PYGM/PYGB/PYGL by dephosphorylation.
  PYGM/PYGB/PYGL indirectly activates D-Glucose.
  D-Fructose acts indirectly on PPARGC1B.
  D-Fructose indirectly activates MLXIP/MLX/MLXIPL.
  PPARGC1B activates SREBF1 and MLXIP/MLX/MLXIPL.
  MLXIP/MLX/MLXIPL induces expression of ACACB.
  D-Glucose acts indirectly on PTPA.
  PTPA activates MLXIP/MLX/MLXIPL by dephosphorylation.
  PPARGC1A activates PPARA.
  PPARA activates TRIB3.
  FOXO1 induces expression of PCK1/PCK2 and G6PC3/G6PC1/G6PC2.
  G6PC3/G6PC1/G6PC2 indirectly activates D-Glucose.
  PCK1/PCK2 indirectly activates D-Glucose.
  Malonyl-CoA inhibits CPT1A.
  Diacylglycerol activates PRKCE and IKBKB.
  PRKCE activates MAPK8/MAPK9/MAPK10.
  PRKCE inhibits INSR by phosphorylation.
  MAPK8/MAPK9/MAPK10 inhibits IRS2 by phosphorylation.
  IRS1 activates PIK3CA group by phosphorylation.
  PIK3CA group activates Phosphatidylinositol-3,4,5-trisphosphate.
  Phosphatidylinositol-3,4,5-trisphosphate activates PDPK1.
  PDPK1 activates AKT2/AKT3/AKT1 by phosphorylation.
  AKT2/AKT3/AKT1 activates NOS3 by phosphorylation.
  AKT2/AKT3/AKT1 inhibits GSK3B and FOXO1 by phosphorylation.
  NOS3 activates Nitric oxide.
  GYS1/GYS2 activates (Gal)3 (GlcNAc)4 (Man)3.
  PTEN inhibits Phosphatidylinositol-3,4,5-trisphosphate by dephosphorylation.
  CRTC2 activates CREB1 group (CREB1, CREB3L1, CREB3, CREB3L4, CREB3L2, CREB3L3, CREB5).
  CREB1 group indirectly activates PPARGC1A.
  IL6 indirectly activates STAT3.
  STAT3 induces expression of SOCS3.
  SOCS3 indirectly inhibits IRS1.
  Nitric oxide inhibits IRS1.
  TNF activates TNFRSF1A.
  TNFRSF1A indirectly activates MAPK8/MAPK9/MAPK10 and IKBKB.
  IKBKB phosphorylates NFKBIA.
  IKBKB inhibits IRS1 by phosphorylation.
  NFKBIA dissociates from NFKB1/RELA.
  NFKB1/RELA indirectly activates NOS3.
  NFKB1/RELA induces expression of IL6 and TNF.
  NOS3 indirectly activates Nitric oxide.
  MAPK8/MAPK9/MAPK10 inhibits IRS1 by phosphorylation.
  SOCS3 acts indirectly on SREBF1.
  SOCS3 inhibits IRS1 and IRS2.
  SREBF1 indirectly inhibits IRS2.
  IKBKB inhibits IRS2 by phosphorylation.

## Genes
  PYGM (122199453): glycogen phosphorylase [K00688; EC 2.4.1.1]
  PYGB (122215889): glycogen phosphorylase [K00688; EC 2.4.1.1]
  PYGL (122222627): glycogen phosphorylase [K00688; EC 2.4.1.1]
  GYS1 (122207793): glycogen synthase [K00693; EC 2.4.1.11]
  GYS2 (122225596): glycogen synthase [K00693; EC 2.4.1.11]
  GFPT2 (122216091): glutamine---fructose-6-phosphate transaminase (isomerizing) [K00820; EC 2.6.1.16]
  GFPT1 (122216151): glutamine---fructose-6-phosphate transaminase (isomerizing) [K00820; EC 2.6.1.16]
  PIK3CA (122198690): phosphatidylinositol-4,5-bisphosphate 3-kinase catalytic subunit alpha/beta/delta [K00922; EC 2.7.1.153]
  PIK3CD (122227659): phosphatidylinositol-4,5-bisphosphate 3-kinase catalytic subunit alpha/beta/delta [K00922; EC 2.7.1.153]
  PIK3CB (122229483): phosphatidylinositol-4,5-bisphosphate 3-kinase catalytic subunit alpha/beta/delta [K00922; EC 2.7.1.153]
  G6PC3 (122205957): glucose-6-phosphatase [K01084; EC 3.1.3.9]
  G6PC1 (122206366): glucose-6-phosphatase [K01084; EC 3.1.3.9]
  G6PC2 (122228509): glucose-6-phosphatase [K01084; EC 3.1.3.9]
  PTEN (122202835): phosphatidylinositol-3,4,5-trisphosphate 3-phosphatase and dual-specificity protein phosphatase PTEN [K01110; EC 3.1.3.16, 3.1.3.48, 3.1.3.67]
  PCK1 (122214861): phosphoenolpyruvate carboxykinase (GTP) [K01596; EC 4.1.1.32]
  PCK2 (122222371): phosphoenolpyruvate carboxykinase (GTP) [K01596; EC 4.1.1.32]
  ACACB (122203074): acetyl-CoA carboxylase / biotin carboxylase 2 [K01946; EC 6.4.1.2, 6.3.4.14, 2.1.3.15]
  NFKB1 (122218004): nuclear factor NF-kappa-B p105 subunit [K02580]
  PIK3R2 (122214173): phosphoinositide-3-kinase regulatory subunit alpha/beta/delta [K02649]
  PIK3R1 (122220865): phosphoinositide-3-kinase regulatory subunit alpha/beta/delta [K02649]
  122226940: phosphoinositide-3-kinase regulatory subunit alpha/beta/delta [K02649]
  GSK3B (122229720): glycogen synthase kinase 3 beta [K03083; EC 2.7.11.26]
  TNF (122219685): tumor necrosis factor superfamily, member 2 [K03156]
  TNFRSF1A (122224142): tumor necrosis factor receptor superfamily member 1A [K03158]
  RPS6KA2 (122220593): ribosomal protein S6 kinase alpha-1/2/3/6 [K04373; EC 2.7.11.1]
  RPS6KA1 (122226253): ribosomal protein S6 kinase alpha-1/2/3/6 [K04373; EC 2.7.11.1]
  MAPK8 (122202777): mitogen-activated protein kinase 8/9/10 (c-Jun N-terminal kinase) [K04440; EC 2.7.11.24]
  MAPK9 (122216097): mitogen-activated protein kinase 8/9/10 (c-Jun N-terminal kinase) [K04440; EC 2.7.11.24]
  MAPK10 (122218073): mitogen-activated protein kinase 8/9/10 (c-Jun N-terminal kinase) [K04440; EC 2.7.11.24]
  AKT2 (122209105): RAC serine/threonine-protein kinase [K04456; EC 2.7.11.1]
  AKT3 (122212478): RAC serine/threonine-protein kinase [K04456; EC 2.7.11.1]
  AKT1 (122223188): RAC serine/threonine-protein kinase [K04456; EC 2.7.11.1]
  INS (122200535): insulin [K04526]
  INSR (122213899): insulin receptor [K04527; EC 2.7.10.1]
  RPS6KB2 (122199733): ribosomal protein S6 kinase beta [K04688; EC 2.7.11.1]
  RPS6KB1 (122207376): ribosomal protein S6 kinase beta [K04688; EC 2.7.11.1]
  STAT3 (122205914): signal transducer and activator of transcription 3 [K04692]
  SOCS3 (122206584): suppressor of cytokine signaling 3 [K04696]
  NFKBIA (122222464): NF-kappa-B inhibitor alpha [K04734]
  RELA (122199286): transcription factor p65 [K04735]
  IL6 (122213501): interleukin 6 [K05405]
  PTPRF (122226840): receptor-type tyrosine-protein phosphatase F [K05695; EC 3.1.3.48]
  PTPN1 (122215421): tyrosine-protein phosphatase non-receptor type 1 [K05696; EC 3.1.3.48]
  CREB1 (122226550): cyclic AMP-responsive element-binding protein 1 [K05870]
  PRKCD (122214453): novel protein kinase C delta type [K06068; EC 2.7.11.13]
  CD36 (122206880): CD36 antigen [K06259]
  PPP1CA (122199565): (RefSeq) serine/threonine-protein phosphatase PP1-alpha catalytic subunit [K06269; EC 3.1.3.16]
  PPP1CC (122203189): (RefSeq) serine/threonine-protein phosphatase PP1-gamma catalytic subunit [K06269; EC 3.1.3.16]
  PPP1CB (122216474): (RefSeq) serine/threonine-protein phosphatase PP1-beta catalytic subunit [K06269; EC 3.1.3.16]
  PDPK1 (122209807): 3-phosphoinositide dependent protein kinase-1 [K06276; EC 2.7.11.1]
  IRS2 (122214992): insulin receptor substrate 2 [K07187]
  PPP1R3C (122202518): protein phosphatase 1 regulatory subunit 3A/B/C/D/E [K07189]
  PPP1R3A (122210103): protein phosphatase 1 regulatory subunit 3A/B/C/D/E [K07189]
  PPP1R3D (122214853): protein phosphatase 1 regulatory subunit 3A/B/C/D/E [K07189]
  PPP1R3B (122217453): protein phosphatase 1 regulatory subunit 3A/B/C/D/E [K07189]
  PPP1R3E (122222350): protein phosphatase 1 regulatory subunit 3A/B/C/D/E [K07189]
  SLC2A4 (122206164): MFS transporter, SP family, solute carrier family 2 (facilitated glucose transporter), member 4 [K07191]
  SREBF1 (122206969): sterol regulatory element-binding transcription factor 1 [K07197]
  PRKAA1 (122227094): 5'-AMP-activated protein kinase, catalytic alpha subunit [K07198; EC 2.7.11.31]
  PRKAA2 (122227332): 5'-AMP-activated protein kinase, catalytic alpha subunit [K07198; EC 2.7.11.31]
  PRKAB1 (122204252): 5'-AMP-activated protein kinase, regulatory beta subunit [K07199]
  PRKAB2 (122228575): 5'-AMP-activated protein kinase, regulatory beta subunit [K07199]
  PRKAG2 (122213023): 5'-AMP-activated protein kinase, regulatory gamma subunit [K07200]
  PRKAG1 (122224499): 5'-AMP-activated protein kinase, regulatory gamma subunit [K07200]
  PRKAG3 (122228254): 5'-AMP-activated protein kinase, regulatory gamma subunit [K07200]
  FOXO1 (122200401): forkhead box protein O1 [K07201]
  PPARGC1A (122218573): alpha peroxisome proliferator-activated receptor gamma coactivator 1-alpha [K07202]
  MTOR (122228743): serine/threonine-protein kinase mTOR [K07203; EC 2.7.11.1]
  IKBKB (122217580): inhibitor of nuclear factor kappa-B kinase subunit beta [K07209; EC 2.7.11.10]
  PTPN11 (122204265): tyrosine-protein phosphatase non-receptor type 11 [K07293; EC 3.1.3.48]
  122228097: tyrosine-protein phosphatase non-receptor type 11 [K07293; EC 3.1.3.48]
  PPARA (122225260): peroxisome proliferator-activated receptor alpha [K07294]
  SLC2A1 (122227476): MFS transporter, SP family, solute carrier family 2 (facilitated glucose transporter), member 1 [K07299]
  SLC2A2 (122229763): MFS transporter, SP family, solute carrier family 2 (facilitated glucose transporter), member 2 [K07593]
  NR1H2 (122208508): liver X receptor beta [K08535]
  NR1H3 (122199250): liver X receptor alpha [K08536]
  SLC27A4 (122204820): solute carrier family 27 (fatty acid transporter), member 1/4 [K08745; EC 6.2.1.-]
  SLC27A1 (122214148): solute carrier family 27 (fatty acid transporter), member 1/4 [K08745; EC 6.2.1.-]
  SLC27A2 (122222053): solute carrier family 27 (fatty acid transporter), member 2 [K08746; EC 6.2.1.-, 6.2.1.3]
  SLC27A5 (122207842): solute carrier family 27 (fatty acid transporter), member 5 [K08748; EC 6.2.1.7]
  SLC27A6 (122217404): solute carrier family 27 (fatty acid transporter), member 6 [K08749]
  CPT1A (122199275): carnitine O-palmitoyltransferase 1, liver isoform [K08765; EC 2.3.1.21]
  SLC27A3 (122211455): solute carrier family 27 (fatty acid transporter), member 3 [K08772; EC 6.2.1.-]
  CREB5 (122209186): cyclic AMP-responsive element-binding protein 5 [K09047]
  CREB3L1 (122200155): cyclic AMP-responsive element-binding protein 3 [K09048]
  CREB3 (122204981): cyclic AMP-responsive element-binding protein 3 [K09048]
  CREB3L4 (122211899): cyclic AMP-responsive element-binding protein 3 [K09048]
  CREB3L2 (122212132): cyclic AMP-responsive element-binding protein 3 [K09048]
  CREB3L3 (122213267): cyclic AMP-responsive element-binding protein 3 [K09048]
  MLXIP (122204200): MAX-like protein X [K09113]
  MLX (122206313): MAX-like protein X [K09113]
  MLXIPL (122209800): MAX-like protein X [K09113]
  AGT (122201886): angiotensinogen [K09821]
  NOS3 (122213005): nitric-oxide synthase, endothelial [K13242; EC 1.14.13.39]
  IRS1 (122226714): insulin receptor substrate 1 [K16172]
  CRTC2 (122211978): CREB-regulated transcription coactivator 2 [K16333]
  PTPA (122204502): serine/threonine-protein phosphatase 2A activator [K17605]
  TBC1D4 (122213732): TBC1 domain family member 4 [K17902]
  PPARGC1B (122226386): peroxisome proliferator-activated receptor gamma coactivator 1-beta [K17962]
  PRKCE (122216008): novel protein kinase C epsilon type [K18050; EC 2.7.11.13]
  PRKCQ (122223836): novel protein kinase C theta type [K18052; EC 2.7.11.13]
  PRKCZ (122227377): atypical protein kinase C zeta type [K18952; EC 2.7.11.13]
  TRIB3 (122214938): tribbles homolog 3 [K19518]
  CPT1B (122225303): carnitine O-palmitoyltransferase 1, muscle isoform [K19523; EC 2.3.1.21]
  PRKCB (122209806): classical protein kinase C beta type [K19662; EC 2.7.11.13]
